A KEGG organism pathway
Organism: Nguyenibacter sp. L1 (Prokaryotes > Bacteria > Alphaproteobacteria > Nguyenibacter)
The steps and any description are KEGG's general ones. This genome's genes are matched to them by orthology.

Genes:
- QN315_02670: TolC family outer membrane protein [K12340]
- QN315_07625: TolC family outer membrane protein [K12340]
- QN315_13055: TolC family outer membrane protein [K12340]
- QN315_08590: HlyD family type I secretion periplasmic adaptor subunit [K11003]
- QN315_12090: HlyD family type I secretion periplasmic adaptor subunit [K11003]
- QN315_13240: HlyD family type I secretion periplasmic adaptor subunit [K11003]
- QN315_08595: type I secretion system permease/ATPase [K11004]
- QN315_12085: type I secretion system permease/ATPase [K11004]
- QN315_13245: peptidase domain-containing ABC transporter [K11004]
- gspD (QN315_04370): type II secretion system secretin GspD [K02453]
- QN315_04405: type II secretion system F family protein [K02455]
- gspG (QN315_04420): type II secretion system major pseudopilin GspG [K02456]
- QN315_04400: prepilin-type N-terminal cleavage/methylation domain-containing protein [K02457]
- QN315_04395: prepilin-type N-terminal cleavage/methylation domain-containing protein [K02458]
- QN315_04390: prepilin-type N-terminal cleavage/methylation domain-containing protein [K02459]
- QN315_04365: type II secretion system protein GspK [K02460]
- QN315_04385: PilN domain-containing protein [K02461]
- gspM (QN315_04380): type II secretion system protein GspM [K02462]
- QN315_04410: GspE/PulE family protein [K02454; EC 7.4.2.8]
- secD (QN315_19345): protein translocase subunit SecD [K12257]
- secF (QN315_19340): protein translocase subunit SecF [K03074]
- secE (QN315_15070): preprotein translocase subunit SecE [K03073]
- secG (QN315_00690): preprotein translocase subunit SecG [K03075]
- secY (QN315_16350): preprotein translocase subunit SecY [K03076]
- yajC (QN315_01950): preprotein translocase subunit YajC [K03210]
- yidC (QN315_01755): membrane protein insertase YidC [K03217]
- secA (QN315_15490): preprotein translocase subunit SecA [K03070; EC 7.4.2.8]
- ftsY (QN315_02540): signal recognition particle-docking protein FtsY [K03110]
- secB (QN315_01465): protein-export chaperone SecB [K03071]
- ffh (QN315_18315): signal recognition particle protein [K03106; EC 3.6.5.4]
- QN315_14635: twin-arginine translocase TatA/TatE family subunit [K03116]
- tatB (QN315_02140): Sec-independent protein translocase protein TatB [K03117]
- tatC (QN315_02135): twin-arginine translocase subunit TatC [K03118]
- QN315_09615: conjugal transfer protein TraG [K03205; EC 7.4.2.8]

This pathway is Bacterial secretion system - Nguyenibacter sp. L1.
KEGG pathway ngu03070
Class: Environmental Information Processing > Membrane transport

Gram-negative bacteria secrete a wide range of proteins whose functions include biogenesis of organelles, such as pilli and flagella, nutrient acquisition, virulence, and efflux of drugs and other toxins. Six distinct secretion systems have been shown to mediate protein export through the inner and outer membranes of Gram-negative bacteria. These pathways are highly conserved throughout the Gram-negative bacterial species. In Gram-positive bacteria, secreted proteins are commonly translocated across the single membrane by the Sec pathway or the two-arginine (Tat) pathway.
